Galactose metabolism in Rhodospira trueperi

Class: Carbohydrate metabolism. Proteins placed by automatic annotation (unreviewed entries).

Member: UDP-glucose 4-epimerase (EC 5.1.3.2). Genes: SAMN05421720_11229 (A0A1G7FQI7)
  UDP-alpha-D-glucose = UDP-alpha-D-galactose [RHEA:22168]
